# Flagellar assembly - Crassaminicella profunda
KEGG pathway cprf02040
Organism: Crassaminicella profunda (Prokaryotes > Bacteria > Clostridia > Crassaminicella)
Genes are placed on KEGG's reference pathway by orthology. The organism may not use every step.
Class: Cellular Processes > Cell motility

Genes
  flgB (K7H06_07420): flagellar basal-body rod protein FlgB [K02387]
  flgC (K7H06_07425): flagellar basal-body rod protein FlgC [K02388]
  flgG (K7H06_00370): flagellar basal-body rod protein FlgG [K02392]
  flgK (K7H06_14905): flagellar hook-associated protein 1 [K02396]
  flhA (K7H06_07545): flagellar biosynthesis protein FlhA [K02400]
  flhB (K7H06_07540): flagellar biosynthesis protein FlhB [K02401]
  fliD (K7H06_14730): flagellar hook-associated protein 2 [K02407]
  fliE (K7H06_07430): flagellar hook-basal body complex protein FliE [K02408]
  fliF (K7H06_07435): flagellar M-ring protein FliF [K02409]
  fliG (K7H06_07440): flagellar motor switch protein FliG [K02410]
  fliI (K7H06_07450): flagellar protein export ATPase FliI [K02412; EC 7.4.2.8]
  fliJ (K7H06_07455): flagellar protein FliJ [K02413]
  fliM (K7H06_07505): flagellar motor switch protein FliM [K02416]
  fliY (K7H06_07510): flagellar motor switch protein FliN [K02417]
  fliP (K7H06_07525): flagellar biosynthesis protein FliP [K02419]
  fliQ (K7H06_07530): flagellar biosynthesis protein FliQ [K02420]
  fliR (K7H06_07535): flagellar biosynthesis protein FliR [K02421]
  fliS (K7H06_14725): flagellar secretion chaperone FliS [K02422]
  fliS (K7H06_14740): flagellar secretion chaperone FliS [K02422]
  rpoD (K7H06_06505): RNA polymerase primary sigma factor [K03086]
  rpoN (K7H06_10580): RNA polymerase sigma-54 factor [K03092]
